Tryptophan metabolism - Listeria marthii
KEGG pathway lmar00380
Organism: Listeria marthii (Prokaryotes > Bacteria > Bacilli > Listeria)
Derived from the reference map by orthology, which does not show that the pathway is active here.
Class: Metabolism > Amino acid metabolism

Reactions
* 3-Hydroxyanthranilate => Cinnavalininate. 2 3-Hydroxyanthranilate + 4 Oxygen <=> Cinnavalininate + 2 Superoxide + 2 Hydrogen peroxide + 2 H+ (R02670, EC 1.11.1.6). Catalysed by catalase: LAX80_013690.
* (Indol-3-yl)acetamide => Indole-3-acetate. (Indol-3-yl)acetamide + H2O <=> Indole-3-acetate + Ammonia (R03096, EC 3.5.1.4). Catalysed by amidase: LAX80_003835, LAX80_012685.
* 2-Oxoadipate => Glutaryl-CoA. 2-Oxoadipate + CoA + NAD+ <=> Glutaryl-CoA + CO2 + NADH + H+ (R01933, EC 1.2.1.-). Catalysed by dihydrolipoyl dehydrogenase: lpdA (LAX80_004875), lpdA (LAX80_006510).
* Acetoacetyl-CoA => Acetyl-CoA. 2 Acetyl-CoA <=> CoA + Acetoacetyl-CoA (R00238, EC 2.3.1.9). Catalysed by acetyl-CoA C-acetyltransferase: LAX80_006730.
